Organism: Chara braunii
Source: MapMan bin assignment (PLAZA 5.0)

Genes assigned to this bin (1):
- CBR_g30800

MapMan bin: Protein homeostasis > protein quality control > Hsp90 chaperone system > Hsp90-co-chaperone (SGT1)
Identifier: 19.1.6.3
Parent bin: Protein homeostasis > protein quality control > Hsp90 chaperone system
